C5-Branched dibasic acid metabolism - Alkaliphilus oremlandii
KEGG pathway aoe00660
Organism: Alkaliphilus oremlandii (Prokaryotes > Bacteria > Clostridia > Alkaliphilus)
Derived from the reference map by orthology, which does not show that the pathway is active here.
Class: Metabolism > Carbohydrate metabolism

Reactions:
* Pyruvate => (S)-2-Acetolactate. (S)-2-Acetolactate + CO2 <=> 2 Pyruvate (R00226, EC 2.2.1.6). Catalysed by acetolactate synthase I/II/III large subunit: Clos_0886.
* Itaconate <=> Itaconyl-CoA. ATP + Itaconate + CoA <=> ADP + Orthophosphate + Itaconyl-CoA (R02404, EC 6.2.1.5). Catalysed by succinyl-CoA synthetase alpha subunit: Clos_0624; succinyl-CoA synthetase beta subunit: Clos_0623.
